adenine and adenosine salvage II

Organism: Oryza punctata
Source: OpunctataCyc enzyme list, placed on PMN pathways by enzyme name (computationally predicted pathway/genome database)

Reactions in order:
1. H2O + adenosine => D-ribofuranose + adenine (EC 3.2.2.7; ADENOSINE-NUCLEOSIDASE-RXN)
   enzyme: adenosine nucleosidase, encoded by OPUNC05G14200, OPUNC05G14210
2. adenine + 5-phospho-α-D-ribose 1-diphosphate => AMP + diphosphate (EC 2.4.2.7; ADENPRIBOSYLTRAN-RXN)
   enzyme: adenine phosphoribosyltransferase, encoded by OPUNC02G21850, OPUNC12G15730, OPUNC12G15830, OPUNC12G15870, OPUNC04G15620, OPUNC07G13370

Genes (8): OPUNC05G14200, OPUNC05G14210, OPUNC02G21850, OPUNC12G15730, OPUNC12G15830, OPUNC12G15870, OPUNC04G15620, OPUNC07G13370

Identifier: PWY-6605
Synonyms: adenosine nucleosides salvage II
Pathway class: Adenine and Adenosine Salvage
Linked pathways: adenosine -> adenosine nucleotides degradation II
Evidence in the reference record: experimental

Summary (from the reference record of this pathway):
Adenosine nucleotides can be synthesized de novo. In that route AMP (AMP) is synthesized via inosine-5'-phosphate (IMP) and adenylo-succinate, which is converted to AMP by the action of adenylosuccinate lyase (see adenosine nucleotides de novo biosynthesis). Note that the free base adenine or the ribonucleoside adenosine are not produced via the de novo pathway. Many organisms can also recycle adenosine nucleotides by a combination of degradation and salvage pathways. The degradation pathways are responsible for the conversion of the nucleotides to the nucleoside (adenosine) and free base form (adenine), and further degradation to compounds that can be catabolized to basic building blocks (for example, see adenosine nucleotides degradation II). The pathway described here is found in both prokaryotic and eukaryotic organisms. In it the purine nucleoside is first hydrolyzed to ribose and an adenine base by nucleoside hydrolases. The bases are then converted to the mononucleotide form AMP by adenine-guanine phosphoribosyltransferase, which utilizes 5-phospho-α-D-ribose 1-diphosphate. The pathway has been described in both prokaryotes [PMID 4328693, 11027694] and green plants [PMID 861230, 12010467]. Other routes from adenosine to AMP are described in adenine and adenosine salvage I and adenine and adenosine salvage VI.
